2259134.3 (emmamglass/PATHGENN): Aminobenzoate degradation
Organism: Sutterella megalosphaeroides
6 reactions and 4 genes.
The model file names no subsystems; reactions are grouped by the subsystem or pathway that their identifiers have in BiGG, VMH, KEGG or MetaCyc, so a group may be only a fragment of its pathway.
The model names genes by KEGG entries, such as pecq:AD017_30410. These are probably homologs, not this organism's own genes.

1. Benzoyl phosphate phosphohydrolase, EC 3.6.1.7
   Benzoyl phosphate + H2O → Phosphate + H+ + Benzoate  (cytosol)
   Genes: pecq:AD017_30410

2. Nitrile aminohydrolase, EC 3.5.5.1
   Cyanobenzene + 2 H2O ⇌ NH3 + Benzoate  (cytosol)
   Genes: dar:Daro_3329

3. Acylamide aminohydrolase, EC 3.5.1.4
   Benzamide + H2O → NH3 + Benzoate  (cytosol)
   Genes: lagg:B0E33_10030

4. vanillate:oxygen oxidoreductase (demethylating), EC 1.14.13.82
   Vanillate + NADH + O2 + H+ → Formaldehyde + Protocatechuate + H2O + NAD  (cytosol)
   Genes: rmuc:FOB66_02080

5. rxn03592, EC 1.14.12.-
   NH3 + Protocatechuate → O2 + 3 H+ + ABEE  (cytosol)

6. rxn03882, EC 6.4.1.-
   Phenylphosphate + H2O + CO2 → Phosphate + H+ + 4-Hydroxybenzoate  (cytosol)

Genes: pecq:AD017_30410, lagg:B0E33_10030, rmuc:FOB66_02080, dar:Daro_3329